Purine metabolism - Aotus nancymaae (Ma's night monkey)
KEGG pathway anan00230
Organism: Aotus nancymaae (Ma's night monkey) (Eukaryotes > Animals > Mammals > Primates)
Derived from the reference map by orthology, which does not show that the pathway is active here.
Class: Metabolism > Nucleotide metabolism

De novo purine biosynthesis, PRPP + glutamine => IMP (module M00048, complete in this genome)
(1) 5-Phospho-alpha-D-ribose 1-diphosphate + L-Glutamine => 5-Phosphoribosylamine. 5-Phosphoribosylamine + Diphosphate + L-Glutamate <=> L-Glutamine + 5-Phospho-alpha-D-ribose 1-diphosphate + H2O (R01072, EC 2.4.2.14). Catalysed by amidophosphoribosyltransferase: PPAT (105709236).
(2) 5-Phosphoribosylamine => 5'-Phosphoribosylglycinamide. ATP + 5-Phosphoribosylamine + Glycine <=> ADP + Orthophosphate + 5'-Phosphoribosylglycinamide (R04144, EC 6.3.4.13). Catalysed by phosphoribosylamine--glycine ligase / phosphoribosylglycinamide formyltransferase / phosphoribosylformylglycinamidine cyclo-ligase: GART (105713468).
(3) 5'-Phosphoribosylglycinamide => 5'-Phosphoribosyl-N-formylglycinamide. 10-Formyltetrahydrofolate + 5'-Phosphoribosylglycinamide <=> Tetrahydrofolate + 5'-Phosphoribosyl-N-formylglycinamide (R04325, EC 2.1.2.2). Catalysed by phosphoribosylamine--glycine ligase / phosphoribosylglycinamide formyltransferase / phosphoribosylformylglycinamidine cyclo-ligase: GART.
(4) 5'-Phosphoribosyl-N-formylglycinamide => 2-(Formamido)-N1-(5'-phosphoribosyl)acetamidine. ATP + 5'-Phosphoribosyl-N-formylglycinamide + L-Glutamine + H2O <=> ADP + Orthophosphate + 2-(Formamido)-N1-(5'-phosphoribosyl)acetamidine + L-Glutamate (R04463, EC 6.3.5.3). Catalysed by phosphoribosylformylglycinamidine synthase: PFAS (105720834).
(5) 2-(Formamido)-N1-(5'-phosphoribosyl)acetamidine => Aminoimidazole ribotide. ATP + 2-(Formamido)-N1-(5'-phosphoribosyl)acetamidine <=> ADP + Orthophosphate + Aminoimidazole ribotide (R04208, EC 6.3.3.1). Catalysed by phosphoribosylamine--glycine ligase / phosphoribosylglycinamide formyltransferase / phosphoribosylformylglycinamidine cyclo-ligase: GART.
(6) Aminoimidazole ribotide => 5-Carboxyamino-1-(5-phospho-D-ribosyl)imidazole. Reaction R07404. No gene is listed for this step.
(7) 5-Carboxyamino-1-(5-phospho-D-ribosyl)imidazole <=> 1-(5-Phospho-D-ribosyl)-5-amino-4-imidazolecarboxylate. Reaction R07405. No gene is listed for this step.
  Alternative to steps 6-7: Aminoimidazole ribotide <=> 1-(5-Phospho-D-ribosyl)-5-amino-4-imidazolecarboxylate. 1-(5-Phospho-D-ribosyl)-5-amino-4-imidazolecarboxylate <=> Aminoimidazole ribotide + CO2 (R04209, EC 4.1.1.21). Catalysed by phosphoribosylaminoimidazole carboxylase / phosphoribosylaminoimidazole-succinocarboxamide synthase: PAICS (105709234).
(8) 1-(5-Phospho-D-ribosyl)-5-amino-4-imidazolecarboxylate <=> 1-(5'-Phosphoribosyl)-5-amino-4-(N-succinocarboxamide)-imidazole. ATP + 1-(5-Phospho-D-ribosyl)-5-amino-4-imidazolecarboxylate + L-Aspartate <=> ADP + Orthophosphate + 1-(5'-Phosphoribosyl)-5-amino-4-(N-succinocarboxamide)-imidazole (R04591, EC 6.3.2.6). Catalysed by phosphoribosylaminoimidazole carboxylase / phosphoribosylaminoimidazole-succinocarboxamide synthase: PAICS.
(9) 1-(5'-Phosphoribosyl)-5-amino-4-(N-succinocarboxamide)-imidazole <=> 1-(5'-Phosphoribosyl)-5-amino-4-imidazolecarboxamide. 1-(5'-Phosphoribosyl)-5-amino-4-(N-succinocarboxamide)-imidazole <=> Fumarate + 1-(5'-Phosphoribosyl)-5-amino-4-imidazolecarboxamide (R04559, EC 4.3.2.2). Catalysed by adenylosuccinate lyase: ADSL (105721821).
(10) 1-(5'-Phosphoribosyl)-5-amino-4-imidazolecarboxamide => 1-(5'-Phosphoribosyl)-5-formamido-4-imidazolecarboxamide. 10-Formyltetrahydrofolate + 1-(5'-Phosphoribosyl)-5-amino-4-imidazolecarboxamide <=> Tetrahydrofolate + 1-(5'-Phosphoribosyl)-5-formamido-4-imidazolecarboxamide (R04560, EC 2.1.2.3). Catalysed by phosphoribosylaminoimidazolecarboxamide formyltransferase / IMP cyclohydrolase: 135276696.
(11) 1-(5'-Phosphoribosyl)-5-formamido-4-imidazolecarboxamide <=> IMP. IMP + H2O <=> 1-(5'-Phosphoribosyl)-5-formamido-4-imidazolecarboxamide (R01127, EC 3.5.4.10). Catalysed by phosphoribosylaminoimidazolecarboxamide formyltransferase / IMP cyclohydrolase: 135276696.

Adenine ribonucleotide degradation, AMP => Urate (module M00958, complete in this genome)
(1) AMP => IMP. AMP + H2O <=> IMP + Ammonia (R00181, EC 3.5.4.6). Catalysed by AMP deaminase: AMPD3 (105720266), AMPD1 (105727005), AMPD2 (105727903).
(2) IMP => Inosine. IMP + H2O <=> Inosine + Orthophosphate (R01126, EC 3.1.3.5). Catalysed by 5'-nucleotidase: NT5C1B (105732836); 5'-nucleotidase: NT5E (105728437).
(3) From the substrate of step 1: AMP => Adenosine. AMP + H2O <=> Adenosine + Orthophosphate (R00183, EC 3.1.3.5). Catalysed by 5'-nucleotidase: NT5C1B; 5'-nucleotidase: NT5E.
(4) Adenosine => Inosine. Adenosine + H2O <=> Inosine + Ammonia (R01560, EC 3.5.4.4). Catalysed by adenosine deaminase: ADA (105727432); purine-nucleoside/S-methyl-5'-thioadenosine phosphorylase / adenosine deaminase: LACC1 (105731682); adenosine deaminase CECR1: ADA2 (105718426).
(5) Inosine <=> Hypoxanthine. Inosine + Orthophosphate <=> Hypoxanthine + alpha-D-Ribose 1-phosphate (R01863, EC 2.4.2.1). Catalysed by purine-nucleoside phosphorylase: PNP (105726348); purine-nucleoside/S-methyl-5'-thioadenosine phosphorylase / adenosine deaminase: LACC1.
(6) Hypoxanthine => Xanthine. Hypoxanthine + NAD+ + H2O <=> Xanthine + NADH + H+ (R01768, EC 1.17.1.4). Catalysed by xanthine dehydrogenase/oxidase: XDH (105733085). Alternatively: Hypoxanthine + Oxygen + H2O <=> Xanthine + Hydrogen peroxide (R01769, EC 1.17.3.2). Catalysed by xanthine dehydrogenase/oxidase: XDH.
(7) Xanthine => Urate. Xanthine + NAD+ + H2O <=> Urate + NADH + H+ (R02103, EC 1.17.1.4). Catalysed by xanthine dehydrogenase/oxidase: XDH. Alternatively: Xanthine + H2O + Oxygen <=> Urate + Hydrogen peroxide (R02107, EC 1.17.3.2). Catalysed by xanthine dehydrogenase/oxidase: XDH.

Adenine ribonucleotide biosynthesis, IMP => ADP,ATP (module M00049, complete in this genome)
(1) IMP => N6-(1,2-Dicarboxyethyl)-AMP. GTP + IMP + L-Aspartate <=> GDP + Orthophosphate + N6-(1,2-Dicarboxyethyl)-AMP (R01135, EC 6.3.4.4). Catalysed by adenylosuccinate synthase: ADSS2 (105711126), ADSS1 (105730082).
(2) N6-(1,2-Dicarboxyethyl)-AMP => AMP. N6-(1,2-Dicarboxyethyl)-AMP <=> Fumarate + AMP (R01083, EC 4.3.2.2). Catalysed by adenylosuccinate lyase: ADSL.
(3) AMP <=> ADP. ATP + AMP <=> 2 ADP (R00127, EC 2.7.4.3). Catalysed by adenylate kinase: AK2 (105708852), AK5 (105710415), AK4 (105710422), AK8 (105721092), AK1 (105721170), AK7 (105730209), 105733134; adenylate kinase: AK6 (105723938); adenylate/nucleoside-diphosphate kinase: AK9 (105707472). Alternatively: Nucleoside triphosphate + AMP <=> NDP + ADP (R00333, EC 2.7.4.10). Catalysed by nucleoside-triphosphate--adenylate kinase: AK3 (105718742).
(4) ADP <=> ATP. ATP + NDP <=> ADP + Nucleoside triphosphate (R00331, EC 2.7.4.6). Catalysed by nucleoside-diphosphate kinase: 105707911, NME3 (105709809), NME7 (105711538), 105718623, 105723042, 105724749, 105724750, NME4 (105728347), NME6 (105731905), 105733361, 110567725, 135269100, 135269102; adenylate/nucleoside-diphosphate kinase: AK9.

Guanine ribonucleotide biosynthesis, IMP => GDP,GTP (module M00050, complete in this genome)
(1) IMP => Xanthosine 5'-phosphate. IMP + NAD+ + H2O <=> Xanthosine 5'-phosphate + NADH + H+ (R01130, EC 1.1.1.205). Catalysed by IMP dehydrogenase: IMPDH2 (105727676), IMPDH1 (105732087).
(2) Xanthosine 5'-phosphate => GMP. ATP + Xanthosine 5'-phosphate + Ammonia <=> AMP + Diphosphate + GMP (R01230, EC 6.3.5.2). Catalysed by GMP synthase (glutamine-hydrolysing): GMPS (105713597). Alternatively: ATP + Xanthosine 5'-phosphate + L-Glutamine + H2O <=> AMP + Diphosphate + GMP + L-Glutamate (R01231, EC 6.3.5.2). Catalysed by GMP synthase (glutamine-hydrolysing): GMPS.
(3) GMP <=> GDP. ATP + GMP <=> ADP + GDP (R00332, EC 2.7.4.8). Catalysed by guanylate kinase: GUK1 (105731094).
(4) GDP <=> GTP. ATP + GDP <=> ADP + GTP (R00330, EC 2.7.4.6). Catalysed by nucleoside-diphosphate kinase: 105707911, NME3, NME7, 105718623, 105723042, 105724749, 105724750, NME4, NME6, 105733361, 110567725, 135269100, 135269102; adenylate/nucleoside-diphosphate kinase: AK9.

Guanine ribonucleotide degradation, GMP => Urate (module M00959, complete in this genome)
(1) GMP => Guanosine. GMP + H2O <=> Guanosine + Orthophosphate (R01227, EC 3.1.3.5). Catalysed by 5'-nucleotidase: NT5C1B; 5'-nucleotidase: NT5E.
(2) Guanosine <=> Guanine. Guanosine + Orthophosphate <=> Guanine + alpha-D-Ribose 1-phosphate (R02147, EC 2.4.2.1). Catalysed by purine-nucleoside phosphorylase: PNP; purine-nucleoside/S-methyl-5'-thioadenosine phosphorylase / adenosine deaminase: LACC1.
(3) Guanine => Xanthine. Guanine + H2O <=> Xanthine + Ammonia (R01676, EC 3.5.4.3). Catalysed by guanine deaminase: GDA (105718616).
(4) Xanthine => Urate. Reaction R02103 (XDH), as in step 7 of module M00958. Alternatively: Reaction R02107 (XDH), as in step 7 of module M00958.

Deoxyribonucleotide biosynthesis, ADP/GDP/CDP/UDP => dATP/dGTP/dCTP/dUTP (module M00053, complete in this genome)
(1) ADP => dADP. dADP + Thioredoxin disulfide + H2O <=> Thioredoxin + ADP (R02017, EC 1.17.4.1). Catalysed by ribonucleoside-diphosphate reductase subunit M1: RRM1 (105720362); ribonucleoside-diphosphate reductase subunit M2: RRM2 (105707806), RRM2B (105719677).
(2) dADP <=> dATP. ATP + dADP <=> ADP + dATP (R01137, EC 2.7.4.6). Catalysed by nucleoside-diphosphate kinase: 105707911, NME3, NME7, 105718623, 105723042, 105724749, 105724750, NME4, NME6, 105733361, 110567725, 135269100, 135269102; adenylate/nucleoside-diphosphate kinase: AK9.
(3) New starting compound: GDP => dGDP. dGDP + Thioredoxin disulfide + H2O <=> GDP + Thioredoxin (R02019, EC 1.17.4.1). Catalysed by ribonucleoside-diphosphate reductase subunit M1: RRM1; ribonucleoside-diphosphate reductase subunit M2: RRM2, RRM2B.
(4) dGDP <=> dGTP. ATP + dGDP <=> ADP + dGTP (R01857, EC 2.7.4.6). Catalysed by nucleoside-diphosphate kinase: 105707911, NME3, NME7, 105718623, 105723042, 105724749, 105724750, NME4, NME6, 105733361, 110567725, 135269100, 135269102; adenylate/nucleoside-diphosphate kinase: AK9.
(5) New starting compound: CDP => dCDP. dCDP + Thioredoxin disulfide + H2O <=> Thioredoxin + CDP (R02024, EC 1.17.4.1). Catalysed by ribonucleoside-diphosphate reductase subunit M1: RRM1; ribonucleoside-diphosphate reductase subunit M2: RRM2, RRM2B.
(6) dCDP => dCTP. ATP + dCDP <=> ADP + dCTP (R02326, EC 2.7.4.6). Catalysed by nucleoside-diphosphate kinase: 105707911, NME3, NME7, 105718623, 105723042, 105724749, 105724750, NME4, NME6, 105733361, 110567725, 135269100, 135269102; adenylate/nucleoside-diphosphate kinase: AK9.
(7) New starting compound: UDP => dUDP. dUDP + Thioredoxin disulfide + H2O <=> Thioredoxin + UDP (R02018, EC 1.17.4.1). Catalysed by ribonucleoside-diphosphate reductase subunit M1: RRM1; ribonucleoside-diphosphate reductase subunit M2: RRM2, RRM2B.
(8) dUDP => dUTP. ATP + dUDP <=> ADP + dUTP (R02331, EC 2.7.4.6). Catalysed by nucleoside-diphosphate kinase: 105707911, NME3, NME7, 105718623, 105723042, 105724749, 105724750, NME4, NME6, 105733361, 110567725, 135269100, 135269102; adenylate/nucleoside-diphosphate kinase: AK9.

Purine degradation, xanthine => urea (module M00546, partly present)
(1) Xanthine => Urate. Reaction R02103 (XDH), as in step 7 of module M00958. Alternatively: Reaction R02107 (XDH), as in step 7 of module M00958.
(2) Urate => 5-Hydroxyisourate. Urate + Oxygen + H2O <=> 5-Hydroxyisourate + Hydrogen peroxide (R02106, EC 1.7.3.3). Catalysed by urate oxidase: 105710282.
(3) 5-Hydroxyisourate => 5-Hydroxy-2-oxo-4-ureido-2,5-dihydro-1H-imidazole-5-carboxylate. 5-Hydroxyisourate + H2O <=> 5-Hydroxy-2-oxo-4-ureido-2,5-dihydro-1H-imidazole-5-carboxylate (R06601, EC 3.5.2.17). Catalysed by 5-hydroxyisourate hydrolase: 105726520.
(4) 5-Hydroxy-2-oxo-4-ureido-2,5-dihydro-1H-imidazole-5-carboxylate => (S)-Allantoin. 5-Hydroxy-2-oxo-4-ureido-2,5-dihydro-1H-imidazole-5-carboxylate <=> (S)-Allantoin + CO2 (R06604, EC 4.1.1.97). Catalysed by 2-oxo-4-hydroxy-4-carboxy-5-ureidoimidazoline decarboxylase: URAD (105730064).
(5) (S)-Allantoin <=> Allantoate. Reaction R02425. No gene is listed for this step.
(6) Allantoate <=> Urea. Allantoate + H2O <=> (S)-Ureidoglycolate + Urea (R02422, EC 3.5.3.4). Catalysed by allantoicase: ALLC (105709842).

Further reactions
  D-Ribose 5-phosphate => 5-Phospho-alpha-D-ribose 1-diphosphate. ATP + D-Ribose 5-phosphate <=> AMP + 5-Phospho-alpha-D-ribose 1-diphosphate (R01049, EC 2.7.6.1). Catalysed by ribose-phosphate pyrophosphokinase: PRPS2 (105705333), PRPS1L1 (105716138), PRPS1 (105716859), 105728779, 105729045.
  1-(5'-Phosphoribosyl)-5-amino-4-imidazolecarboxamide <=> 5-Amino-4-imidazolecarboxyamide. 1-(5'-Phosphoribosyl)-5-amino-4-imidazolecarboxamide + Diphosphate <=> 5-Amino-4-imidazolecarboxyamide + 5-Phospho-alpha-D-ribose 1-diphosphate (R04378, EC 2.4.2.7). Catalysed by adenine phosphoribosyltransferase: APRT (105726552).
  Hypoxanthine => IMP. IMP + Diphosphate <=> Hypoxanthine + 5-Phospho-alpha-D-ribose 1-diphosphate (R01132, EC 2.4.2.8). Catalysed by hypoxanthine phosphoribosyltransferase: HPRT1 (105732276).
  Adenine <=> Deoxyadenosine. Deoxyadenosine + Orthophosphate <=> Adenine + 2-Deoxy-D-ribose 1-phosphate (R02557, EC 2.4.2.1). Catalysed by purine-nucleoside phosphorylase: PNP.
  Deoxyadenosine => dAMP. ATP + Deoxyadenosine <=> ADP + dAMP (R02089, EC 2.7.1.76). Catalysed by deoxycitidine/deoxyadenosine/deoxyguanosine kinase: DCK (105725399).
  dAMP <=> dADP. ATP + dAMP <=> ADP + dADP (R01547, EC 2.7.4.3). Catalysed by adenylate kinase: AK2, AK5, AK4, AK8, AK1, AK7, 105733134; adenylate kinase: AK6; adenylate/nucleoside-diphosphate kinase: AK9.
  dAMP <=> Deoxyadenosine. dAMP + H2O <=> Deoxyadenosine + Orthophosphate (R02088, EC 3.1.3.5, 3.1.3.89). Catalysed by 5'-nucleotidase: NT5C1B; 5'-deoxynucleotidase: HDDC2 (105733345); 5'-nucleotidase: NT5E.
  Deoxyadenosine => Deoxyinosine. Deoxyadenosine + H2O <=> Deoxyinosine + Ammonia (R02556, EC 3.5.4.4). Catalysed by adenosine deaminase: ADA; adenosine deaminase CECR1: ADA2.
  Deoxyinosine <=> Hypoxanthine. Deoxyinosine + Orthophosphate <=> Hypoxanthine + 2-Deoxy-D-ribose 1-phosphate (R02748, EC 2.4.2.1). Catalysed by purine-nucleoside phosphorylase: PNP.
  Adenine => 8-Hydroxyadenine. Adenine + NAD+ + H2O <=> 8-Hydroxyadenine + NADH + H+ (R12987, EC 1.17.1.4). Catalysed by xanthine dehydrogenase/oxidase: XDH.
  8-Hydroxyadenine => 2,8-Dihydroxyadenine. 8-Hydroxyadenine + NAD+ + H2O <=> 2,8-Dihydroxyadenine + NADH + H+ (R12988, EC 1.17.1.4). Catalysed by xanthine dehydrogenase/oxidase: XDH.
  8-Hydroxyadenine => 2,8-Dihydroxyadenine. 8-Hydroxyadenine + H2O + Oxygen <=> 2,8-Dihydroxyadenine + Hydrogen peroxide (R12990, EC 1.17.3.2). Catalysed by xanthine dehydrogenase/oxidase: XDH.
  Adenine => 8-Hydroxyadenine. Adenine + H2O + Oxygen <=> 8-Hydroxyadenine + Hydrogen peroxide (R12989, EC 1.17.3.2). Catalysed by xanthine dehydrogenase/oxidase: XDH.
  AMP <=> Adenine. AMP + Diphosphate <=> Adenine + 5-Phospho-alpha-D-ribose 1-diphosphate (R00190, EC 2.4.2.7). Catalysed by adenine phosphoribosyltransferase: APRT.
  Adenosine <=> AMP. ATP + Adenosine <=> ADP + AMP (R00185, EC 2.7.1.20). Catalysed by adenosine kinase: ADK (105722593).
  Adenosine <=> Adenine. Adenosine + Orthophosphate <=> Adenine + alpha-D-Ribose 1-phosphate (R01561, EC 2.4.2.1). Catalysed by purine-nucleoside phosphorylase: PNP; purine-nucleoside/S-methyl-5'-thioadenosine phosphorylase / adenosine deaminase: LACC1.
  Xanthine => Xanthosine 5'-phosphate. Xanthosine 5'-phosphate + Diphosphate <=> Xanthine + 5-Phospho-alpha-D-ribose 1-diphosphate (R02142, EC 2.4.2.8). Catalysed by hypoxanthine phosphoribosyltransferase: HPRT1.
  Xanthosine 5'-phosphate => Xanthosine. Xanthosine 5'-phosphate + H2O <=> Xanthosine + Orthophosphate (R02719, EC 3.1.3.5). Catalysed by 5'-nucleotidase: NT5C1B; 5'-nucleotidase: NT5E.
  Xanthosine <=> Xanthine. Xanthosine + Orthophosphate <=> Xanthine + alpha-D-Ribose 1-phosphate (R02297, EC 2.4.2.1). Catalysed by purine-nucleoside phosphorylase: PNP.
  ADP => AMP. ADP + H2O <=> AMP + Orthophosphate (R00122, EC 3.6.1.5). Catalysed by apyrase: ENTPD1 (105708158), ENTPD8 (105712248), ENTPD3 (105722559).
  P1,P4-Bis(5'-adenosyl)tetraphosphate => ATP. P1,P4-Bis(5'-adenosyl)tetraphosphate + H2O <=> ATP + AMP (R00184, EC 3.6.1.17). Catalysed by bis(5'-nucleosidyl)-tetraphosphatase: NUDT2 (105724548).
  ATP => ADP. ATP + H2O <=> ADP + Orthophosphate (R00086, EC 3.6.1.15, 3.6.1.5, 3.6.1.-). Catalysed by adenosinetriphosphatase: ENTPD2 (105712153); apyrase: ENTPD1, ENTPD8, ENTPD3; nucleoside-triphosphatase: NTPCR (105722375).
  ATP => AMP. ATP + H2O <=> AMP + Diphosphate (R00087, EC 3.6.1.9). Catalysed by ectonucleotide pyrophosphatase/phosphodiesterase family member 1/3: ENPP3 (105721307), ENPP1 (105732339).
  ATP => 3',5'-Cyclic AMP. ATP <=> 3',5'-Cyclic AMP + Diphosphate (R00089, EC 4.6.1.1). Catalysed by adenylate cyclase 1: ADCY1 (105721461); adenylate cyclase 2: ADCY2 (105732981); adenylate cyclase 3: ADCY3 (105717935); adenylate cyclase 4: ADCY4 (105727843); adenylate cyclase 5: ADCY5 (105733651); adenylate cyclase 6: ADCY6 (105709451); adenylate cyclase 7: ADCY7 (105730804); adenylate cyclase 8: ADCY8 (105723783); adenylate cyclase 9: ADCY9 (105709814).
  3',5'-Cyclic AMP => AMP. 3',5'-Cyclic AMP + H2O <=> AMP (R00191, EC 3.1.4.17, 3.1.4.53). Catalysed by cAMP-specific phosphodiesterase 4: PDE4A (105705980), PDE4B (105710312), PDE4C (105711052), PDE4D (105720640); cGMP-inhibited 3',5'-cyclic phosphodiesterase B: PDE3B (105720231); dual 3',5'-cyclic-AMP and -GMP phosphodiesterase 11: PDE11A (105733418); calcium/calmodulin-dependent 3',5'-cyclic nucleotide phosphodiesterase: PDE1B (105715992), PDE1A (105728285), PDE1C (105732846); cGMP-dependent 3',5'-cyclic phosphodiesterase: PDE2A (105720391); high affinity cAMP-specific 3',5'-cyclic phosphodiesterase 7: PDE7A (105724857), PDE7B (105732393); high affinity cAMP-specific and IBMX-insensitive 3',5'-cyclic phosphodiesterase 8: PDE8A (105714820), PDE8B (105723884); cAMP and cAMP-inhibited cGMP 3',5'-cyclic phosphodiesterase 10: 105707816, PDE10A (105716391); cGMP-inhibited 3',5'-cyclic phosphodiesterase A: PDE3A (105713851).
  GMP => IMP. IMP + Ammonia + NADP+ <=> GMP + NADPH + H+ (R01134, EC 1.7.1.7). Catalysed by GMP reductase: GMPR2 (105727719), GMPR (105733903).
  Guanine => GMP. GMP + Diphosphate <=> Guanine + 5-Phospho-alpha-D-ribose 1-diphosphate (R01229, EC 2.4.2.8). Catalysed by hypoxanthine phosphoribosyltransferase: HPRT1.
  GDP => GMP. GDP + H2O <=> GMP + Orthophosphate (R00328, EC 3.6.1.5, 3.6.1.6). Catalysed by apyrase: ENTPD1, ENTPD8, ENTPD3; ectonucleoside triphosphate diphosphohydrolase 5/6: ENTPD5 (105707219), ENTPD6 (105728310); soluble calcium-activated nucleotidase 1: CANT1 (105718058); ectonucleoside triphosphate diphosphohydrolase 4: ENTPD4 (105705370).
  dGTP => dGMP. dGTP + H2O <=> dGMP + Diphosphate (R01855, EC 3.6.1.-). Catalysed by XTP/dITP diphosphohydrolase: ITPA (105719323).
  dGMP <=> Deoxyguanosine. dGMP + H2O <=> Deoxyguanosine + Orthophosphate (R01968, EC 3.1.3.5, 3.1.3.89). Catalysed by 5'-nucleotidase: NT5C1B; 5'-deoxynucleotidase: HDDC2; 5'-nucleotidase: NT5E.
  Deoxyguanosine <=> dGMP. ATP + Deoxyguanosine <=> ADP + dGMP (R01967, EC 2.7.1.113). Catalysed by deoxycitidine/deoxyadenosine/deoxyguanosine kinase: DCK; deoxyguanosine kinase: DGUOK (105717176).
  dGMP <=> dGDP. ATP + dGMP <=> ADP + dGDP (R02090, EC 2.7.4.8). Catalysed by guanylate kinase: GUK1.
  N6-Succino-2-amino-2'-deoxyadenylate => dZMP. N6-Succino-2-amino-2'-deoxyadenylate <=> dZMP + Fumarate (R12851, EC 4.3.2.2). Catalysed by adenylosuccinate lyase: ADSL.
  dZMP => dZDP. dZMP + ATP <=> dZDP + ADP (R12852, EC 2.7.4.8). Catalysed by guanylate kinase: GUK1.
  dZDP => dZTP. dZDP + ATP <=> dZTP + ADP (R12853, EC 2.7.4.6). Catalysed by nucleoside-diphosphate kinase: 105707911, NME3, NME7, 105718623, 105723042, 105724749, 105724750, NME4, NME6, 105733361, 110567725, 135269100, 135269102.
  Deoxyguanosine <=> Guanine. Deoxyguanosine + Orthophosphate <=> Guanine + 2-Deoxy-D-ribose 1-phosphate (R01969, EC 2.4.2.1). Catalysed by purine-nucleoside phosphorylase: PNP.
  GTP => GDP. GTP + H2O <=> GDP + Orthophosphate (R00335, EC 3.6.1.5). Catalysed by apyrase: ENTPD1, ENTPD8, ENTPD3.
  GTP => GMP. GTP + H2O <=> GMP + Diphosphate (R00426, EC 3.6.1.9). Catalysed by ectonucleotide pyrophosphatase/phosphodiesterase family member 1/3: ENPP3, ENPP1.
  Guanosine 3'-diphosphate 5'-triphosphate <=> Guanosine 3',5'-bis(diphosphate). Guanosine 3'-diphosphate 5'-triphosphate + H2O <=> Guanosine 3',5'-bis(diphosphate) + Orthophosphate (R03409, EC 3.6.1.11). Catalysed by exopolyphosphatase: PRUNE1 (105724228).
  Guanosine 3',5'-bis(diphosphate) <=> GDP. Guanosine 3',5'-bis(diphosphate) + H2O <=> GDP + Diphosphate (R00336, EC 3.1.7.2). Catalysed by guanosine-3',5'-bis(diphosphate) 3'-pyrophosphohydrolase: HDDC3 (105724941).
  GTP => 3',5'-Cyclic GMP. GTP <=> 3',5'-Cyclic GMP + Diphosphate (R00434, EC 4.6.1.1, 4.6.1.2). Catalysed by adenylate cyclase 1: ADCY1; adenylate cyclase 2: ADCY2; adenylate cyclase 3: ADCY3; adenylate cyclase 4: ADCY4; adenylate cyclase 5: ADCY5; adenylate cyclase 6: ADCY6; adenylate cyclase 7: ADCY7; adenylate cyclase 8: ADCY8; adenylate cyclase 9: ADCY9; guanylate cyclase soluble subunit alpha: GUCY1A1 (105714544), GUCY1A2 (105732403); guanylate cyclase soluble subunit beta: GUCY1B1 (105714543), 105726699; heat-stable enterotoxin receptor: GUCY2C (105713837); guanylate cyclase 2D/E: GUCY2D (105720821); guanylate cyclase 2F: GUCY2F (105716872); atrial natriuretic peptide receptor 1: NPR1 (105733626); atrial natriuretic peptide receptor 2: NPR2 (105724597); guanylate cyclase 2G: 105714166.
  3',5'-Cyclic GMP => GMP. 3',5'-Cyclic GMP + H2O <=> GMP (R01234, EC 3.1.4.17, 3.1.4.35). Catalysed by rod cGMP-specific 3',5'-cyclic phosphodiesterase subunit alpha: PDE6A (105715392); cGMP-inhibited 3',5'-cyclic phosphodiesterase B: PDE3B; dual 3',5'-cyclic-AMP and -GMP phosphodiesterase 11: PDE11A; calcium/calmodulin-dependent 3',5'-cyclic nucleotide phosphodiesterase: PDE1B, PDE1A, PDE1C; rod cGMP-specific 3',5'-cyclic phosphodiesterase subunit beta: PDE6B (105731857); cone cGMP-specific 3',5'-cyclic phosphodiesterase subunit alpha': PDE6C (105718945); retinal rod rhodopsin-sensitive cGMP 3',5'-cyclic phosphodiesterase subunit delta: PDE6D (105704738); retinal rod rhodopsin-sensitive cGMP 3',5'-cyclic phosphodiesterase subunit gamma: PDE6G (105717481); retinal cone rhodopsin-sensitive cGMP 3',5'-cyclic phosphodiesterase subunit gamma: PDE6H (105713884); high affinity cGMP-specific 3',5'-cyclic phosphodiesterase 9: PDE9A (105713316); cGMP-specific 3',5'-cyclic phosphodiesterase: PDE5A (105731293); cGMP-dependent 3',5'-cyclic phosphodiesterase: PDE2A; cAMP and cAMP-inhibited cGMP 3',5'-cyclic phosphodiesterase 10: 105707816, PDE10A; cGMP-inhibited 3',5'-cyclic phosphodiesterase A: PDE3A.
  GTP => P1,P4-Bis(5'-guanosyl) tetraphosphate. P1,P4-Bis(5'-guanosyl) tetraphosphate + H2O <=> GTP + GMP (R01232, EC 3.6.1.17). Catalysed by bis(5'-nucleosidyl)-tetraphosphatase: NUDT2.
  P1,P3-Bis(5'-adenosyl) triphosphate => ADP. P1,P3-Bis(5'-adenosyl) triphosphate + H2O <=> ADP + AMP (R00187, EC 3.6.1.29). Catalysed by bis(5'-adenosyl)-triphosphatase: FHIT (105724325); ectonucleotide pyrophosphatase/phosphodiesterase family member 4: ENPP4 (105714696).
  ITP => IDP. ITP + H2O <=> IDP + Orthophosphate (R00719, EC 3.6.1.5). Catalysed by apyrase: ENTPD1, ENTPD8, ENTPD3.
  IDP <=> ITP. ATP + IDP <=> ADP + ITP (R00722, EC 2.7.4.6). Catalysed by nucleoside-diphosphate kinase: 105707911, NME3, NME7, 105718623, 105723042, 105724749, 105724750, NME4, NME6, 105733361, 110567725, 135269100, 135269102; adenylate/nucleoside-diphosphate kinase: AK9.
  ITP => IMP. ITP + H2O <=> IMP + Diphosphate (R00720, EC 3.6.1.66). Catalysed by XTP/dITP diphosphohydrolase: ITPA.
  IDP => IMP. IDP + H2O <=> IMP + Orthophosphate (R00961, EC 3.6.1.5, 3.6.1.6, 3.6.1.64). Catalysed by apyrase: ENTPD1, ENTPD8, ENTPD3; ectonucleoside triphosphate diphosphohydrolase 5/6: ENTPD5, ENTPD6; soluble calcium-activated nucleotidase 1: CANT1; ectonucleoside triphosphate diphosphohydrolase 4: ENTPD4; U8 snoRNA-decapping enzyme: 105716528.
  ADP-ribose => D-Ribose 5-phosphate. ADP-ribose + H2O <=> AMP + D-Ribose 5-phosphate (R01054, EC 3.6.1.13, 3.6.1.53). Catalysed by manganese-dependent ADP-ribose/CDP-alcohol diphosphatase: ADPRM (105717712); ADP-ribose diphosphatase / 8-oxo-dGDP phosphatase / ADP-D-ribose pyrophosphorylase: NUDT5 (105710906), 105713501; ADP-ribose diphosphatase: NUDT9 (105706984).
  alpha-D-Ribose 1-phosphate <=> D-Ribose 5-phosphate (R01057, EC 5.4.2.2, 5.4.2.7). Catalysed by phosphoglucomutase: PGM1 (105710268); phosphoglucomutase / phosphopentomutase: PGM2 (105732750).
  P1,P4-Bis(5'-xanthosyl) tetraphosphate => XTP. P1,P4-Bis(5'-xanthosyl) tetraphosphate + H2O <=> XTP + Xanthosine 5'-phosphate (R02805, EC 3.6.1.17). Catalysed by bis(5'-nucleosidyl)-tetraphosphatase: NUDT2.
  XTP => Xanthosine 5'-phosphate. XTP + H2O <=> Xanthosine 5'-phosphate + Diphosphate (R02720, EC 3.6.1.66). Catalysed by XTP/dITP diphosphohydrolase: ITPA.
  dIDP <=> dITP. ATP + dIDP <=> ADP + dITP (R03530, EC 2.7.4.6). Catalysed by nucleoside-diphosphate kinase: 105707911, NME3, NME7, 105718623, 105723042, 105724749, 105724750, NME4, NME6, 105733361, 110567725, 135269100, 135269102; adenylate/nucleoside-diphosphate kinase: AK9.
  dITP => 2'-Deoxyinosine 5'-phosphate. dITP + H2O <=> 2'-Deoxyinosine 5'-phosphate + Diphosphate (R03531, EC 3.6.1.66). Catalysed by XTP/dITP diphosphohydrolase: ITPA.
  dIDP => 2'-Deoxyinosine 5'-phosphate. dIDP + H2O <=> 2'-Deoxyinosine 5'-phosphate + Orthophosphate (R10235, EC 3.6.1.64). Catalysed by U8 snoRNA-decapping enzyme: 105716528.
  Sulfate => Adenylyl sulfate. ATP + Sulfate <=> Diphosphate + Adenylyl sulfate (R00529, EC 2.7.7.4). Catalysed by 3'-phosphoadenosine 5'-phosphosulfate synthase: PAPSS1 (105706243), PAPSS2 (105727587).
  Adenylyl sulfate => 3'-Phosphoadenylyl sulfate. ATP + Adenylyl sulfate <=> ADP + 3'-Phosphoadenylyl sulfate (R00509, EC 2.7.1.25). Catalysed by 3'-phosphoadenosine 5'-phosphosulfate synthase: PAPSS1, PAPSS2.

Modules complete in this genome
  De novo purine biosynthesis, PRPP + glutamine => IMP (M00048)
  Adenine ribonucleotide biosynthesis, IMP => ADP,ATP (M00049)
  Guanine ribonucleotide biosynthesis, IMP => GDP,GTP (M00050)
  Deoxyribonucleotide biosynthesis, ADP/GDP/CDP/UDP => dATP/dGTP/dCTP/dUTP (M00053)
  PRPP biosynthesis, ribose-5P => PRPP (M00005)
  Guanine ribonucleotide degradation, GMP => Urate (M00959)
  Adenine ribonucleotide degradation, AMP => Urate (M00958)
